Pathway: Pyruvate metabolism - Ailuropoda melanoleuca (giant panda)
KEGG pathway aml00620
Organism: Ailuropoda melanoleuca (giant panda) (Eukaryotes > Animals > Mammals > Carnivora)
The steps and any description are KEGG's general ones. This genome's genes are matched to them by orthology.
Class: Metabolism > Carbohydrate metabolism

Pyruvate oxidation, pyruvate => acetyl-CoA (module M00307, complete in this genome):
1. Pyruvate + Thiamin diphosphate => 2-(alpha-Hydroxyethyl)thiamine diphosphate. Pyruvate + Thiamin diphosphate <=> 2-(alpha-Hydroxyethyl)thiamine diphosphate + CO2 (R00014, EC 1.2.4.1). Catalysed by pyruvate dehydrogenase E1 component subunit alpha: PDHA1 (100471829), PDHA2 (100467550); pyruvate dehydrogenase E1 component subunit beta: PDHB (100482813).
2. 2-(alpha-Hydroxyethyl)thiamine diphosphate + Enzyme N6-(lipoyl)lysine <=> [Dihydrolipoyllysine-residue acetyltransferase] S-acetyldihydrolipoyllysine + Thiamin diphosphate (R03270, EC 1.2.4.1). Catalysed by pyruvate dehydrogenase E1 component subunit alpha: PDHA1, PDHA2; pyruvate dehydrogenase E1 component subunit beta: PDHB.
3. [Dihydrolipoyllysine-residue acetyltransferase] S-acetyldihydrolipoyllysine <=> Acetyl-CoA + Enzyme N6-(dihydrolipoyl)lysine. Acetyl-CoA + Enzyme N6-(dihydrolipoyl)lysine <=> CoA + [Dihydrolipoyllysine-residue acetyltransferase] S-acetyldihydrolipoyllysine (R02569, EC 2.3.1.12). Catalysed by pyruvate dehydrogenase E2 component (dihydrolipoyllysine-residue acetyltransferase): DLAT (100479347).
* Alternative to steps 1-3: Pyruvate => Acetyl-CoA. Pyruvate + CoA + NAD+ <=> Acetyl-CoA + CO2 + NADH + H+ (R00209, EC 1.2.1.104). Catalysed by pyruvate dehydrogenase E1 component subunit alpha: PDHA1, PDHA2; pyruvate dehydrogenase E1 component subunit beta: PDHB; dihydrolipoyl dehydrogenase: DLD (100472325); pyruvate dehydrogenase E2 component (dihydrolipoyllysine-residue acetyltransferase): DLAT.
4. Enzyme N6-(dihydrolipoyl)lysine <=> Enzyme N6-(lipoyl)lysine. Enzyme N6-(dihydrolipoyl)lysine + NAD+ <=> Enzyme N6-(lipoyl)lysine + NADH + H+ (R07618, EC 1.8.1.4). Catalysed by dihydrolipoyl dehydrogenase: DLD.

Further reactions:
* (S)-Malate <=> Pyruvate + CO2. (S)-Malate + NADP+ <=> Pyruvate + CO2 + NADPH + H+ (R00216, EC 1.1.1.40). Catalysed by malate dehydrogenase (oxaloacetate-decarboxylating)(NADP+): ME3 (100470128), ME1 (100465272).
* Oxaloacetate <=> (S)-Malate. (S)-Malate + NAD+ <=> Oxaloacetate + NADH + H+ (R00342, EC 1.1.1.37). Catalysed by malate dehydrogenase: MDH1 (100482261); malate dehydrogenase: MDH2 (100464508).
* Phosphoenolpyruvate => Pyruvate. ATP + Pyruvate <=> ADP + Phosphoenolpyruvate (R00200, EC 2.7.1.40). Catalysed by pyruvate kinase: PKM (100472106); pyruvate kinase isozymes R/L: PKLR (100474752).
* Acetyl phosphate => Acetate. Acetyl phosphate + H2O <=> Acetate + Orthophosphate (R00317, EC 3.6.1.7). Catalysed by acylphosphatase: ACYP2 (100478390), ACYP1 (100474107).
* Acetyl-CoA => Acetate. Acetyl-CoA + H2O <=> CoA + Acetate (R00227, EC 3.1.2.1). Catalysed by acetyl-CoA hydrolase: ACOT12 (100476121).
* Acetate <=> Acetyl adenylate. ATP + Acetate <=> Diphosphate + Acetyl adenylate (R00316, EC 6.2.1.1). Catalysed by acetyl-CoA synthetase: ACSS1 (100469132), ACSS2 (100481825).
* Acetyl adenylate <=> Acetyl-CoA. Acetyl adenylate + CoA <=> AMP + Acetyl-CoA (R00236, EC 6.2.1.1). Catalysed by acetyl-CoA synthetase: ACSS1, ACSS2.
* Acetyl-CoA => Acetoacetyl-CoA. 2 Acetyl-CoA <=> CoA + Acetoacetyl-CoA (R00238, EC 2.3.1.9). Catalysed by acetyl-CoA C-acetyltransferase: ACAT2 (100477493), ACAT1 (100480384).
* (S)-Malate <=> Pyruvate. (S)-Malate + NAD+ <=> Pyruvate + CO2 + NADH + H+ (R00214, EC 1.1.1.38). Catalysed by malate dehydrogenase (oxaloacetate-decarboxylating): ME2 (100465573).
* Pyruvate => Oxaloacetate. ATP + Pyruvate + HCO3- <=> ADP + Orthophosphate + Oxaloacetate (R00344, EC 6.4.1.1). Catalysed by pyruvate carboxylase: PC (100480021).
* Acetyl-CoA => Malonyl-CoA. ATP + Acetyl-CoA + HCO3- <=> ADP + Orthophosphate + Malonyl-CoA (R00742, EC 6.4.1.2). Catalysed by acetyl-CoA carboxylase / biotin carboxylase 2: ACACB (100474644); acetyl-CoA carboxylase / biotin carboxylase 1: ACACB (100474644), ACACA (100474573).
* (R)-Lactate => Pyruvate. (R)-Lactate + 2 Ferricytochrome c <=> Pyruvate + 2 Ferrocytochrome c + 2 H+ (R00197, EC 1.1.2.4). Catalysed by D-lactate dehydrogenase (cytochrome): LDHD (100477503).
* Phosphoenolpyruvate => Pyruvate. Nucleoside triphosphate + Pyruvate <=> NDP + Phosphoenolpyruvate (R02320, EC 2.7.1.40). Catalysed by pyruvate kinase: PKM; pyruvate kinase isozymes R/L: PKLR.
* Oxaloacetate <=> Phosphoenolpyruvate. GTP + Oxaloacetate <=> GDP + Phosphoenolpyruvate + CO2 (R00431, EC 4.1.1.32). Catalysed by phosphoenolpyruvate carboxykinase (GTP): PCK1 (100470754), PCK2 (100467669).
* Oxaloacetate <=> Phosphoenolpyruvate. ITP + Oxaloacetate <=> IDP + Phosphoenolpyruvate + CO2 (R00726, EC 4.1.1.32). Catalysed by phosphoenolpyruvate carboxykinase (GTP): PCK1, PCK2.
* (S)-Lactate <=> Pyruvate. (S)-Lactate + NAD+ <=> Pyruvate + NADH + H+ (R00703, EC 1.1.1.27). Catalysed by L-lactate dehydrogenase: 100483734, 100472134, 100472384, LDHB (100469967).
* Acetaldehyde <=> Acetate. Acetaldehyde + NAD+ + H2O <=> Acetate + NADH + H+ (R00710, EC 1.2.1.3). Catalysed by aldehyde dehydrogenase (NAD+): ALDH1B1 (100473421), ALDH2 (100483231), ALDH3A2 (100484362); aldehyde dehydrogenase family 9 member A1: ALDH9A1 (100478544); aldehyde dehydrogenase family 7 member A1: ALDH7A1 (100475712).
* (R)-S-Lactoylglutathione => (R)-Lactate. (R)-S-Lactoylglutathione + H2O <=> Glutathione + (R)-Lactate (R01736, EC 3.1.2.6). Catalysed by hydroxyacylglutathione hydrolase: HAGH (100469090), 100484517.
* (R)-Lactaldehyde <=> Methylglyoxal. (R)-Lactaldehyde + NAD+ <=> Methylglyoxal + NADH + H+ (R02527, EC 1.1.1.79). Catalysed by glyoxylate/hydroxypyruvate reductase: GRHPR (100475145).
* (R)-S-Lactoylglutathione <=> Methylglyoxal. (R)-S-Lactoylglutathione <=> Glutathione + Methylglyoxal (R02530, EC 4.4.1.5). Catalysed by lactoylglutathione lyase: GLO1 (100479694).

Other genes on the map:
* PDHX (100475970): pyruvate dehydrogenase complex, component X [K13997]
* AKR1B1 (100479370): aldose reductase-like [K00011; EC 1.1.1.21]

Modules complete in this genome:
* Pyruvate oxidation, pyruvate => acetyl-CoA (M00307)
